A KEGG organism pathway
Organism: Pseudomonas batumici (Prokaryotes > Bacteria > other Gammaproteobacteria > Pseudomonas)
Derived from the reference map by orthology, which does not show that the pathway is active here.
Only part of this genome's gene assignments is listed here.

Reactions
  L-Methionine => S-Adenosyl-L-methionine. Orthophosphate + Diphosphate + S-Adenosyl-L-methionine <=> ATP + L-Methionine + H2O (R00177, EC 2.5.1.6). Catalysed by S-adenosylmethionine synthetase: metK (NUH87_19325).

The pathway described above: Biosynthesis of various plant secondary metabolites - Pseudomonas batumici
KEGG pathway pbam00999
Class: Metabolism > Biosynthesis of other secondary metabolites
